Gluconeogenesis in Sandaracinobacteroides saxicola

Class: Carbohydrate biosynthesis. Proteins placed by automatic annotation (unreviewed entries).

Member: glucose-6-phosphate isomerase (EC 5.3.1.9). Genes: pgi (H3309_03840, A0A7G5IJU0)
  alpha-D-glucose 6-phosphate = beta-D-fructose 6-phosphate [RHEA:11816]
Member: triose-phosphate isomerase (EC 5.3.1.1). Genes: tpiA (H3309_03960, A0A7G5IJW3)
  D-glyceraldehyde 3-phosphate = dihydroxyacetone phosphate [RHEA:18585]
Member: phosphoenolpyruvate carboxykinase (ATP) (EC 4.1.1.49). Genes: pckA (H3309_02660, A0A7G5IJ81)
  oxaloacetate + ATP = phosphoenolpyruvate + ADP + CO2 [RHEA:18617]
